# Aminoacyl-tRNA biosynthesis - Plasmodium brasilianum
KEGG pathway pbrs00970
Organism: Plasmodium brasilianum (Eukaryotes > Protists > Alveolates > Apicomplexans)
Projected from a reference pathway through KEGG orthologs, so not all of it need apply to this organism.
Class: Genetic Information Processing > Translation

Reactions:
  L-Tyrosine => L-Tyrosyl-tRNA(Tyr). ATP + L-Tyrosine + tRNA(Tyr) <=> AMP + Diphosphate + L-Tyrosyl-tRNA(Tyr) (R02918, EC 6.1.1.1). Catalysed by tyrosyl-tRNA synthetase: MKS88_000495 (92368585), MKS88_002774 (92370862).
  L-Alanine => L-Alanyl-tRNA. ATP + L-Alanine + tRNA(Ala) <=> AMP + Diphosphate + L-Alanyl-tRNA (R03038, EC 6.1.1.7). Catalysed by alanyl-tRNA synthetase: MKS88_003522 (92371609).
  L-Arginine => L-Arginyl-tRNA(Arg). ATP + L-Arginine + tRNA(Arg) <=> AMP + Diphosphate + L-Arginyl-tRNA(Arg) (R03646, EC 6.1.1.19). Catalysed by arginyl-tRNA synthetase: MKS88_005586 (92373673).
  L-Asparagine => L-Asparaginyl-tRNA(Asn). ATP + L-Asparagine + tRNA(Asn) <=> AMP + Diphosphate + L-Asparaginyl-tRNA(Asn) (R03648, EC 6.1.1.22). Catalysed by asparaginyl-tRNA synthetase: MKS88_001143 (92369232), MKS88_001625 (92369713).
  L-Cysteine => L-Cysteinyl-tRNA(Cys). ATP + L-Cysteine + tRNA(Cys) <=> AMP + Diphosphate + L-Cysteinyl-tRNA(Cys) (R03650, EC 6.1.1.16). Catalysed by cysteinyl-tRNA synthetase: MKS88_002355 (92370443).
  L-Glutamine => Glutaminyl-tRNA. ATP + L-Glutamine + tRNA(Gln) <=> AMP + Diphosphate + Glutaminyl-tRNA (R03652, EC 6.1.1.18). Catalysed by glutaminyl-tRNA synthetase: MKS88_004253 (92372340).
  Glycine => Glycyl-tRNA(Gly). ATP + Glycine + tRNA(Gly) <=> AMP + Diphosphate + Glycyl-tRNA(Gly) (R03654, EC 6.1.1.14). Catalysed by glycyl-tRNA synthetase: MKS88_005015 (92373102).
  L-Histidine => L-Histidyl-tRNA(His). ATP + L-Histidine + tRNA(His) <=> AMP + Diphosphate + L-Histidyl-tRNA(His) (R03655, EC 6.1.1.21). Catalysed by histidyl-tRNA synthetase: MKS88_002126 (92370214), MKS88_004627 (92372714).
  L-Isoleucine => L-Isoleucyl-tRNA(Ile). ATP + L-Isoleucine + tRNA(Ile) <=> AMP + Diphosphate + L-Isoleucyl-tRNA(Ile) (R03656, EC 6.1.1.5). Catalysed by isoleucyl-tRNA synthetase: MKS88_004243 (92372330).
  L-Leucine => L-Leucyl-tRNA. ATP + L-Leucine + tRNA(Leu) <=> AMP + Diphosphate + L-Leucyl-tRNA (R03657, EC 6.1.1.4). Catalysed by leucyl-tRNA synthetase: MKS88_001300 (92369388), MKS88_003746 (92371833).
  L-Lysine => L-Lysyl-tRNA. ATP + L-Lysine + tRNA(Lys) <=> AMP + Diphosphate + L-Lysyl-tRNA (R03658, EC 6.1.1.6). Catalysed by lysyl-tRNA synthetase, class II: MKS88_004088 (92372175), MKS88_005049 (92373136).
  L-Methionine => L-Methionyl-tRNA. ATP + L-Methionine + tRNA(Met) <=> AMP + Diphosphate + L-Methionyl-tRNA (R03659, EC 6.1.1.10). Catalysed by methionyl-tRNA synthetase: MKS88_003410 (92371497).
  L-Methionyl-tRNA + 10-Formyltetrahydrofolate <=> Tetrahydrofolate + N-Formylmethionyl-tRNA (R03940, EC 2.1.2.9). Catalysed by methionyl-tRNA formyltransferase: MKS88_005372 (92373459).
  L-Phenylalanine => L-Phenylalanyl-tRNA(Phe). ATP + L-Phenylalanine + tRNA(Phe) <=> AMP + Diphosphate + L-Phenylalanyl-tRNA(Phe) (R03660, EC 6.1.1.20). Catalysed by phenylalanyl-tRNA synthetase alpha chain: MKS88_000667 (92368757), MKS88_003927 (92372014), MKS88_005710 (92373797); phenylalanyl-tRNA synthetase beta chain: MKS88_002647 (92370735).
  L-Proline => L-Prolyl-tRNA(Pro). ATP + L-Proline + tRNA(Pro) <=> AMP + Diphosphate + L-Prolyl-tRNA(Pro) (R03661, EC 6.1.1.15). Catalysed by prolyl-tRNA synthetase: MKS88_002035 (92370123), MKS88_005543 (92373630).
  L-Serine => L-Seryl-tRNA(Ser). ATP + L-Serine + tRNA(Ser) <=> AMP + Diphosphate + L-Seryl-tRNA(Ser) (R03662, EC 6.1.1.11). Catalysed by seryl-tRNA synthetase: MKS88_000955 (92369045), MKS88_005562 (92373649).
  L-Threonine => L-Threonyl-tRNA(Thr). ATP + L-Threonine + tRNA(Thr) <=> AMP + Diphosphate + L-Threonyl-tRNA(Thr) (R03663, EC 6.1.1.3). Catalysed by threonyl-tRNA synthetase: MKS88_002860 (92370948).
  L-Tryptophan => L-Tryptophanyl-tRNA(Trp). ATP + L-Tryptophan + tRNA(Trp) <=> AMP + Diphosphate + L-Tryptophanyl-tRNA(Trp) (R03664, EC 6.1.1.2). Catalysed by tryptophanyl-tRNA synthetase: MKS88_004209 (92372296), MKS88_005890 (92373977).
  L-Valine => L-Valyl-tRNA(Val). ATP + L-Valine + tRNA(Val) <=> AMP + Diphosphate + L-Valyl-tRNA(Val) (R03665, EC 6.1.1.9). Catalysed by valyl-tRNA synthetase: MKS88_002486 (92370574), MKS88_004469 (92372556).
  L-Aspartate => L-Aspartyl-tRNA(Asp). tRNA(Asp) + L-Aspartate + ATP <=> L-Aspartyl-tRNA(Asp) + Diphosphate + AMP (R05577, EC 6.1.1.12). Catalysed by aspartyl-tRNA synthetase: MKS88_003249 (92371336); aspartyl-tRNA synthetase: MKS88_000728 (92368818).
  L-Glutamate => L-Glutamyl-tRNA(Glu). tRNA(Glu) + L-Glutamate + ATP <=> L-Glutamyl-tRNA(Glu) + Diphosphate + AMP (R05578, EC 6.1.1.17). Catalysed by glutamyl-tRNA synthetase: MKS88_003622 (92371709), MKS88_004096 (92372183).
  L-Serine => L-Seryl-tRNA(Sec). ATP + L-Serine + tRNA(Sec) <=> AMP + Diphosphate + L-Seryl-tRNA(Sec) (R08218, EC 6.1.1.11). Catalysed by seryl-tRNA synthetase: MKS88_000955, MKS88_005562.
  O-Phosphoseryl-tRNA(Sec) => L-Selenocysteinyl-tRNA(Sec). O-Phosphoseryl-tRNA(Sec) + Selenophosphoric acid + H2O <=> L-Selenocysteinyl-tRNA(Sec) + 2 Orthophosphate (R08224, EC 2.9.1.2). Catalysed by O-phospho-L-seryl-tRNASec:L-selenocysteinyl-tRNA synthase: MKS88_004790 (92372877).
